# Biotin metabolism - Methanococcus voltae
KEGG pathway mvo00780
Organism: Methanococcus voltae (Prokaryotes > Archaea > Methanobacteriota > Methanococcus)
The steps and any description are KEGG's general ones. This genome's genes are matched to them by orthology.
Class: Metabolism > Metabolism of cofactors and vitamins

## Biotin biosynthesis, pimeloyl-ACP/CoA => biotin (module M00123, complete in this genome)
1. Pimeloyl-[acyl-carrier protein] => 8-Amino-7-oxononanoate. Pimeloyl-[acyl-carrier protein] + L-Alanine <=> 8-Amino-7-oxononanoate + Acyl-carrier protein + CO2 (R10124, EC 2.3.1.47). Catalysed by 8-amino-7-oxononanoate synthase: Mvol_1144.
2. New starting compound: Pimeloyl-CoA => 8-Amino-7-oxononanoate. Pimeloyl-CoA + L-Alanine <=> 8-Amino-7-oxononanoate + CoA + CO2 (R03210, EC 2.3.1.47). Catalysed by 8-amino-7-oxononanoate synthase: Mvol_1144.
3. 8-Amino-7-oxononanoate => 7,8-Diaminononanoate. S-Adenosyl-L-methionine + 8-Amino-7-oxononanoate <=> S-Adenosyl-4-methylthio-2-oxobutanoate + 7,8-Diaminononanoate (R03231, EC 2.6.1.62). Catalysed by adenosylmethionine---8-amino-7-oxononanoate aminotransferase: Mvol_0761.
4. 7,8-Diaminononanoate => Dethiobiotin. ATP + 7,8-Diaminononanoate + CO2 <=> ADP + Orthophosphate + Dethiobiotin (R03182, EC 6.3.3.3). Catalysed by dethiobiotin synthetase: Mvol_1145.
5. Dethiobiotin => Biotin. Dethiobiotin + Sulfur donor + 2 S-Adenosyl-L-methionine + 2 e- + 2 H+ <=> Biotin + 2 L-Methionine + 2 5'-Deoxyadenosine (R01078, EC 2.8.1.6). Catalysed by biotin synthase: Mvol_0715.

## Further reactions
* Pimelate => Pimeloyl-CoA. ATP + Pimelate + CoA <=> AMP + Diphosphate + Pimeloyl-CoA (R03209, EC 6.2.1.14). Catalysed by 6-carboxyhexanoate--CoA ligase: Mvol_1143.
* 8-Amino-7-(carboxyamino)nonanoate => Dethiobiotin. 8-Amino-7-(carboxyamino)nonanoate + ATP <=> Dethiobiotin + ADP + Orthophosphate (R12934, EC 6.3.3.3). Catalysed by dethiobiotin synthetase: Mvol_1145.
* Biotin => Biotinyl-5'-AMP. ATP + Biotin <=> Diphosphate + Biotinyl-5'-AMP (R01074, EC 6.3.4.15). Catalysed by BirA family transcriptional regulator, biotin operon repressor / biotin---[acetyl-CoA-carboxylase] ligase: Mvol_1511.
* Biotinyl-5'-AMP => Holo-[carboxylase]. Biotinyl-5'-AMP + Apo-[carboxylase] <=> AMP + Holo-[carboxylase] (R05145, EC 6.3.4.15). Catalysed by BirA family transcriptional regulator, biotin operon repressor / biotin---[acetyl-CoA-carboxylase] ligase: Mvol_1511.

## Modules complete in this genome
* Biotin biosynthesis, pimeloyl-ACP/CoA => biotin (M00123)
* Biotin biosynthesis, BioW pathway, pimelate => pimeloyl-CoA => biotin (M00577)
